Organism: Mollisia scopiformis. Proteins placed by automatic annotation (unreviewed entries).

Sub-pathway: phosphatidylglycerol from CDP-diacylglycerol
Step 1 of 2: CDP-diacylglycerol--glycerol-3-phosphate 1-phosphatidyltransferase (EC 2.7.8.5). Genes: LY89DRAFT_654414 (A0A194WUQ7)
  a CDP-1,2-diacyl-sn-glycerol + sn-glycerol 3-phosphate = a 1,2-diacyl-sn-glycero-3-phospho-(1'-sn-glycero-3'-phosphate) + CMP + H(+) [RHEA:12593]

Pathway: phosphatidylglycerol biosynthesis (phospholipid metabolism) in Mollisia scopiformis.
